Organism: Arabidopsis thaliana
Source: MapMan bin assignment (MapMan store resource 532)

Lamin-like protein (5):
ATBCAT-5, LINC1, LINC2, LINC3, LINC4

CRWN-interacting protein (1):
- AT4G31430 (flocculation protein)

Regulatory factor (4):
- AT1G09470 (myosin heavy chain, cardiac protein)
- AT1G09483 (myosin heavy chain, cardiac protein)
- AT3G05830 (spindle pole body component-like protein)
- AT5G26770 (myosin heavy chain, cardiac protein)

Regulatory factor (3):
AT1G22882, AT1G71360, AT4G23950

MapMan bin: Cytoskeleton organisation > nuclear dynamics > nuclear shape determination
Identifier: 20.4.3
Parent bin: Cytoskeleton organisation > nuclear dynamics
Child terms with annotated genes: Cytoskeleton organisation > nuclear dynamics > nuclear shape determination > lamin-like protein (CRWN) (5); Cytoskeleton organisation > nuclear dynamics > nuclear shape determination > CRWN-interacting protein (KAKU4) (1); Cytoskeleton organisation > nuclear dynamics > nuclear shape determination > regulatory factor (NEAP) (4); Cytoskeleton organisation > nuclear dynamics > nuclear shape determination > regulatory factor (SUN3/4/5) (3)
